Clusters of the STRING functional association network
Organism: Planococcus rifietoensis

Mixed, incl. Ion channel, and Helix-turn-helix XRE-family like proteins: ALS74350.1 (DNA-binding protein); ALS74351.1 (Hypothetical protein); ALS76965.1 (XRE family transcriptional regulator); ALS74741.1 (Voltage-gated sodium channel); ALS75906.1 (Hypothetical protein); ALS75907.1 (Hypothetical protein)
Mixed, incl. Disulphide isomerase, and rRNA (guanine) methyltransferase activity: ALS73919.1 (Transposase); ALS73920.1 (Hypothetical protein); ALS73921.1 (Hypothetical protein); ALS73922.1 (Hypothetical protein); ALS73923.1 (Hypothetical protein); ALS73924.1 (Hypothetical protein)
Coenzyme A metabolic process, and Lon protease: ALS75297.1 (Type II pantothenate kinase); coaX (Type III pantothenate kinase); ALS76792.1 (16S rRNA (guanine(966)-N(2))-methyltransferase RsmD); coaD (Phosphopantetheine adenylyltransferase); ALS76794.1 (Peptidase); ALS76840.1 (Phosphopantothenoylcysteine decarboxylase)
Mixed, incl. CxxC-20-CxxC protein, and Azaguanine-like transporters: ALS75969.1 (Hypothetical protein); ALS75970.1 (Multidrug transporter); ALS75971.1 (Multidrug MFS transporter); ALS75972.1 (Transporter); ALS75973.1 (Permease); ALS77079.1 (Hypothetical protein); ALS76489.1 (Hypothetical protein); ALS76490.1 (Hypothetical protein); ALS76491.1 (Hypothetical protein); ALS76492.1 (Hypothetical protein); ALS76493.1 (Hypothetical protein); ALS76494.1 (Hypothetical protein); ALS76495.1 (Hypothetical protein); ALS76638.1 (Hypothetical protein)
Mixed, incl. Azaguanine-like transporters, and Protein export membrane protein: ALS75969.1 (Hypothetical protein); ALS75970.1 (Multidrug transporter); ALS75971.1 (Multidrug MFS transporter); ALS75972.1 (Transporter); ALS75973.1 (Permease); ALS77079.1 (Hypothetical protein)
CxxC-20-CxxC protein: ALS76489.1 (Hypothetical protein); ALS76490.1 (Hypothetical protein); ALS76491.1 (Hypothetical protein); ALS76492.1 (Hypothetical protein); ALS76493.1 (Hypothetical protein)
Mostly uncharacterized, incl. Peptidase S51, and Putrescine metabolic process: ALS73794.1 (Hypothetical protein); ALS73795.1 (Hypothetical protein); ALS73798.1 (Hypothetical protein); ALS73799.1 (Hypothetical protein); ALS75544.1 (Lysine decarboxylase); ALS75743.1 (Cyanophycinase); ALS75744.1 (Hypothetical protein); ALS75745.1 (Transporter); ALS75746.1 (Hypothetical protein); ALS75747.1 (Hypothetical protein); ALS75748.1 (Hypothetical protein)
Mixed, incl. Peptidase S51, and Membrane transport protein MMPL domain: ALS75743.1 (Cyanophycinase); ALS75744.1 (Hypothetical protein); ALS75745.1 (Transporter); ALS75746.1 (Hypothetical protein); ALS75747.1 (Hypothetical protein); ALS75748.1 (Hypothetical protein)
Mixed, incl. Putrescine metabolic process, and Cys/Met metabolism PLP-dependent enzyme: ALS73794.1 (Hypothetical protein); ALS73795.1 (Hypothetical protein); ALS73798.1 (Hypothetical protein); ALS73799.1 (Hypothetical protein); ALS75544.1 (Lysine decarboxylase)
Mixed, incl. SMI1 / KNR4 family, and Lactate metabolic process: ALS74111.1 (GCN5 family acetyltransferase); ALS74112.1 (Hypothetical protein); ALS74113.1 (Hypothetical protein); ALS74114.1 (Hypothetical protein); ALS74115.1 (Hypothetical protein); ALS74116.1 (Hypothetical protein); ALS74117.1 (Hypothetical protein); ALS76950.1 (Hypothetical protein); ALS74118.1 (Hypothetical protein); ALS74119.1 (Hypothetical protein)
Mixed, incl. Lactate metabolic process: ALS74116.1 (Hypothetical protein); ALS74117.1 (Hypothetical protein); ALS76950.1 (Hypothetical protein); ALS74118.1 (Hypothetical protein); ALS74119.1 (Hypothetical protein)
Mixed, incl. SMI1 / KNR4 family, and Acetyltransferase (GNAT) domain: ALS74111.1 (GCN5 family acetyltransferase); ALS74112.1 (Hypothetical protein); ALS74113.1 (Hypothetical protein); ALS74114.1 (Hypothetical protein); ALS74115.1 (Hypothetical protein)
Mostly uncharacterized, incl. Putative zinc-finger, and SMI1 / KNR4 family: ALS74085.1 (Hypothetical protein); ALS74086.1 (Hypothetical protein); ALS74087.1 (Hypothetical protein); ALS74088.1 (Hypothetical protein); ALS74091.1 (Hypothetical protein); ALS74092.1 (Hypothetical protein); ALS74093.1 (Hypothetical protein); ALS74094.1 (RNA polymerase subunit sigma); ALS74095.1 (Hypothetical protein); ALS74096.1 (GCN5 family acetyltransferase); ALS74097.1 (Hypothetical protein); ALS74098.1 (Acetyltransferase); ALS74099.1 (Hypothetical protein)
Mixed, incl. Acetyltransferase (GNAT) domain, and Acetyltransferase (GNAT) domain: ALS74095.1 (Hypothetical protein); ALS74096.1 (GCN5 family acetyltransferase); ALS74097.1 (Hypothetical protein); ALS74098.1 (Acetyltransferase); ALS74099.1 (Hypothetical protein)
Mixed, incl. Chromosome partition, and Sister chromatid cohesion: scpA (Segregation and condensation protein A); scpB (Segregation and condensation protein B); ALS73823.1 (Pseudouridine synthase); cmk (Cytidylate kinase); engA (Ribosome biogenesis GTPase Der); smc (Chromosome segregation protein SMC)
Transmembrane: ALS75682.1 (Hypothetical protein); ALS75683.1 (Hypothetical protein); ALS75684.1 (Hypothetical protein); ALS75685.1 (Hypothetical protein); ALS75686.1 (Hypothetical protein)
Mixed, incl. Ribosome assembly, and Regulation of DNA replication: ALS74243.1 (Methyltransferase); rsfS (Ribosomal silencing factor RsfS); ALS74245.1 (Phosphohydrolase); nadD (Nicotinate-nicotinamide nucleotide adenylyltransferase); ALS74246.1 (RNA-binding protein); ALS74248.1 (Ribosome biogenesis GTPase YqeH); ALS74249.1 (Hypothetical protein)
Mixed, incl. tRNA threonylcarbamoyladenosine modification, and Methyltransferase small domain: rny (Ribonuclease Y); ALS73786.1 (Metallophosphoesterase); ALS73790.1 (Alpha/beta hydrolase); miaA (tRNA dimethylallyltransferase); hfq (RNA chaperone Hfq); ALS73793.1 (Rhodanese); ALS74383.1 (Oligoribonuclease); tsaD (tRNA threonylcarbamoyl adenosine modification protein TsaD); ALS75056.1 (Ribosomal-protein-alanine acetyltransferase); ALS75057.1 (tRNA threonylcarbamoyladenosine biosynthesis protein TsaB); ALS75058.1 (tRNA threonylcarbamoyladenosine biosynthesis protein TsaE); truA (tRNA pseudouridine synthase A); ALS75476.1 (16S rRNA methyltransferase); rsmI (16S rRNA methyltransferase); ALS75536.1 (Endonuclease); ALS75537.1 (Hypothetical protein); ALS75538.1 (DNA replication initiation control protein YabA); ALS75539.1 (Stage 0 sporulation protein); ALS75541.1 (Hypothetical protein); tadA (Adenosine deaminase)
Mixed, incl. tRNA threonylcarbamoyladenosine modification, and Met-10+ like-protein: tsaD (tRNA threonylcarbamoyl adenosine modification protein TsaD); ALS75056.1 (Ribosomal-protein-alanine acetyltransferase); ALS75057.1 (tRNA threonylcarbamoyladenosine biosynthesis protein TsaB); ALS75058.1 (tRNA threonylcarbamoyladenosine biosynthesis protein TsaE); truA (tRNA pseudouridine synthase A); ALS75476.1 (16S rRNA methyltransferase); tadA (Adenosine deaminase)
Mixed, incl. Tetrapyrrole methylase, and GIY-YIG endonuclease: rsmI (16S rRNA methyltransferase); ALS75536.1 (Endonuclease); ALS75537.1 (Hypothetical protein); ALS75538.1 (DNA replication initiation control protein YabA); ALS75541.1 (Hypothetical protein)
Mixed, incl. Isoprene biosynthesis, and DNA catabolic process: dxr (1-deoxy-D-xylulose 5-phosphate reductoisomerase); ALS74161.1 (DNA repair protein RecN); argR (Arginine repressor); ALS74163.1 (RNA methyltransferase); dxs (1-deoxy-D-xylulose-5-phosphate synthase); ALS74165.1 (Farnesyl-diphosphate synthase); xseB (Exodeoxyribonuclease VII small subunit); xseA (Exodeoxyribonuclease VII large subunit); nusB (N utilization substance protein B); ALS74173.1 (Xaa-Pro dipeptidase); aroQ (3-dehydroquinate dehydratase); ispG (4-hydroxy-3-methylbut-2-en-1-yl diphosphate synthase); ispH (4-hydroxy-3-methylbut-2-enyl diphosphate reductase); ispF (2-C-methyl-D-erythritol 2,4-cyclodiphosphate synthase); ispD (2-C-methyl-D-erythritol 4-phosphate cytidylyltransferase); ipk (4-diphosphocytidyl-2C-methyl-D-erythritol kinase)
DNA catabolic process, and NusB family: ALS74163.1 (RNA methyltransferase); ALS74165.1 (Farnesyl-diphosphate synthase); xseB (Exodeoxyribonuclease VII small subunit); xseA (Exodeoxyribonuclease VII large subunit); nusB (N utilization substance protein B)
Isoprene biosynthesis: dxr (1-deoxy-D-xylulose 5-phosphate reductoisomerase); dxs (1-deoxy-D-xylulose-5-phosphate synthase); ispG (4-hydroxy-3-methylbut-2-en-1-yl diphosphate synthase); ispH (4-hydroxy-3-methylbut-2-enyl diphosphate reductase); ispF (2-C-methyl-D-erythritol 2,4-cyclodiphosphate synthase); ispD (2-C-methyl-D-erythritol 4-phosphate cytidylyltransferase); ipk (4-diphosphocytidyl-2C-methyl-D-erythritol kinase)
Mixed, incl. glutaminyl-tRNA synthase (glutamine-hydrolyzing) activity, and Nucleotide excision repair: asnC (asparagine--tRNA ligase); ALS74676.1 (Amidase); gatB (glutamyl-tRNA amidotransferase); gatA (aspartyl/glutamyl-tRNA amidotransferase subunit A); gatC (glutamyl-tRNA amidotransferase); ALS74689.1 (Hypothetical protein); ligA (DNA ligase (NAD(+)) LigA); ALS74691.1 (ATP-dependent DNA helicase PcrA); pcrB (Geranylgeranylglyceryl/heptaprenylglyceryl phosphate synthase); ALS74693.1 (Hypothetical protein); ALS74694.1 (Hypothetical protein); ALS74950.1 (Amidase); ALS75402.1 (Phenylacetate degradation protein); ALS75708.1 (Amidase); ALS76027.1 (Acetamidase); ALS76514.1 (glutamyl-tRNA amidotransferase); ALS76571.1 (Hypothetical protein)
Mixed, incl. glutaminyl-tRNA synthase (glutamine-hydrolyzing) activity, and Nucleotide excision repair: asnC (asparagine--tRNA ligase); gatB (glutamyl-tRNA amidotransferase); gatA (aspartyl/glutamyl-tRNA amidotransferase subunit A); gatC (glutamyl-tRNA amidotransferase); ALS74689.1 (Hypothetical protein); ligA (DNA ligase (NAD(+)) LigA); ALS74691.1 (ATP-dependent DNA helicase PcrA); pcrB (Geranylgeranylglyceryl/heptaprenylglyceryl phosphate synthase); ALS74693.1 (Hypothetical protein); ALS74694.1 (Hypothetical protein); ALS76514.1 (glutamyl-tRNA amidotransferase)
Mixed, incl. Nucleotide excision repair, and Polyprenyltransferase activity: ALS74689.1 (Hypothetical protein); ligA (DNA ligase (NAD(+)) LigA); ALS74691.1 (ATP-dependent DNA helicase PcrA); pcrB (Geranylgeranylglyceryl/heptaprenylglyceryl phosphate synthase); ALS74693.1 (Hypothetical protein); ALS74694.1 (Hypothetical protein)
glutaminyl-tRNA synthase (glutamine-hydrolyzing) activity: asnC (asparagine--tRNA ligase); gatB (glutamyl-tRNA amidotransferase); gatA (aspartyl/glutamyl-tRNA amidotransferase subunit A); gatC (glutamyl-tRNA amidotransferase); ALS76514.1 (glutamyl-tRNA amidotransferase)
Styrene degradation, and acyl-CoA hydrolase activity: ALS74676.1 (Amidase); ALS74950.1 (Amidase); ALS75402.1 (Phenylacetate degradation protein); ALS75708.1 (Amidase); ALS76027.1 (Acetamidase); ALS76571.1 (Hypothetical protein)
Ribonucleoside monophosphate biosynthetic process, and Glycine metabolic process: ALS73797.1 (Glutamine synthetase); thyA (Thymidylate synthase); ALS73927.1 (Dihydrofolate reductase); ALS74040.1 (Dihydroorotate dehydrogenase); folD (Methenyltetrahydrofolate cyclohydrolase); gcvPB (Glycine dehydrogenase); gcvPA (Glycine dehydrogenase); gcvT (Glycine cleavage system protein T); ALS74309.1 (Bifunctional folylpolyglutamate synthase/dihydrofolate synthase); gcvH (Glycine cleavage system protein H); purD (Phosphoribosylamine--glycine ligase); purH (Phosphoribosylaminoimidazolecarboxamide formyltransferase); purN (Phosphoribosylglycinamide formyltransferase); purM (Phosphoribosylaminoimidazole synthetase); purF (Amidophosphoribosyltransferase); purL (Phosphoribosylformylglycinamidine synthase); purQ (Phosphoribosylformylglycinamidine synthase); purS (Phosphoribosylformylglycinamidine synthase); purC (Phosphoribosylaminoimidazolesuccinocarboxamide synthase); ALS74706.1 (Adenylosuccinate lyase); purK (5-(carboxyamino)imidazole ribonucleotide synthase); purE (N5-carboxyaminoimidazole ribonucleotide mutase); guaA (GMP synthetase); ALS74955.1 (Uracil permease); ALS75283.1 (Xanthine permease); xpt (Xanthine phosphoribosyltransferase); fhs (Formate--tetrahydrofolate ligase); glmS (Glutamine--fructose-6-phosphate aminotransferase); carA (Carbamoyl phosphate synthase small subunit); ALS75514.1 (Carbamoyl phosphate synthase large subunit); ALS75515.1 (Ornithine carbamoyltransferase); guaB (IMP dehydrogenase); purA (Adenylosuccinate synthetase); guaC (Guanosine monophosphate reductase); glsA (Derived by automated computational analysis using gene prediction meth); glyA (Serine hydroxymethyltransferase); pyrR (Transcriptional regulator); ALS76825.1 (Uracil permease); pyrB (Aspartate carbamoyltransferase catalytic subunit); pyrC (Dihydroorotase); carA-2 (Carbamoyl-phosphate synthase small subunit); carB (Carbamoyl phosphate synthase large subunit); pyrK (Dihydroorotate dehydrogenase); pyrD (Dihydroorotate dehydrogenase); pyrF (Orotidine 5'-phosphate decarboxylase); pyrE (Orotate phosphoribosyltransferase)
Ribonucleoside monophosphate biosynthetic process: ALS74040.1 (Dihydroorotate dehydrogenase); purD (Phosphoribosylamine--glycine ligase); purH (Phosphoribosylaminoimidazolecarboxamide formyltransferase); purN (Phosphoribosylglycinamide formyltransferase); purM (Phosphoribosylaminoimidazole synthetase); purF (Amidophosphoribosyltransferase); purL (Phosphoribosylformylglycinamidine synthase); purQ (Phosphoribosylformylglycinamidine synthase); purS (Phosphoribosylformylglycinamidine synthase); purC (Phosphoribosylaminoimidazolesuccinocarboxamide synthase); ALS74706.1 (Adenylosuccinate lyase); purK (5-(carboxyamino)imidazole ribonucleotide synthase); purE (N5-carboxyaminoimidazole ribonucleotide mutase); guaA (GMP synthetase); ALS74955.1 (Uracil permease); ALS75283.1 (Xanthine permease); xpt (Xanthine phosphoribosyltransferase); carA (Carbamoyl phosphate synthase small subunit); ALS75514.1 (Carbamoyl phosphate synthase large subunit); ALS75515.1 (Ornithine carbamoyltransferase); guaB (IMP dehydrogenase); purA (Adenylosuccinate synthetase); guaC (Guanosine monophosphate reductase); pyrR (Transcriptional regulator); ALS76825.1 (Uracil permease); pyrB (Aspartate carbamoyltransferase catalytic subunit); pyrC (Dihydroorotase); carA-2 (Carbamoyl-phosphate synthase small subunit); carB (Carbamoyl phosphate synthase large subunit); pyrK (Dihydroorotate dehydrogenase); pyrD (Dihydroorotate dehydrogenase); pyrF (Orotidine 5'-phosphate decarboxylase); pyrE (Orotate phosphoribosyltransferase)
Purine biosynthesis: purD (Phosphoribosylamine--glycine ligase); purH (Phosphoribosylaminoimidazolecarboxamide formyltransferase); purN (Phosphoribosylglycinamide formyltransferase); purM (Phosphoribosylaminoimidazole synthetase); purF (Amidophosphoribosyltransferase); purL (Phosphoribosylformylglycinamidine synthase); purQ (Phosphoribosylformylglycinamidine synthase); purS (Phosphoribosylformylglycinamidine synthase); purC (Phosphoribosylaminoimidazolesuccinocarboxamide synthase); ALS74706.1 (Adenylosuccinate lyase); purK (5-(carboxyamino)imidazole ribonucleotide synthase); purE (N5-carboxyaminoimidazole ribonucleotide mutase); guaA (GMP synthetase); guaB (IMP dehydrogenase); purA (Adenylosuccinate synthetase); guaC (Guanosine monophosphate reductase)
De novo IMP biosynthetic process: purD (Phosphoribosylamine--glycine ligase); purH (Phosphoribosylaminoimidazolecarboxamide formyltransferase); purN (Phosphoribosylglycinamide formyltransferase); purM (Phosphoribosylaminoimidazole synthetase); purF (Amidophosphoribosyltransferase); purL (Phosphoribosylformylglycinamidine synthase); purQ (Phosphoribosylformylglycinamidine synthase); purS (Phosphoribosylformylglycinamidine synthase); purK (5-(carboxyamino)imidazole ribonucleotide synthase); purE (N5-carboxyaminoimidazole ribonucleotide mutase)
De novo IMP biosynthetic process: purD (Phosphoribosylamine--glycine ligase); purH (Phosphoribosylaminoimidazolecarboxamide formyltransferase); purN (Phosphoribosylglycinamide formyltransferase); purM (Phosphoribosylaminoimidazole synthetase); purF (Amidophosphoribosyltransferase)
De novo UMP biosynthetic process, and Ornithine metabolic process: ALS74040.1 (Dihydroorotate dehydrogenase); carA (Carbamoyl phosphate synthase small subunit); ALS75514.1 (Carbamoyl phosphate synthase large subunit); ALS75515.1 (Ornithine carbamoyltransferase); pyrR (Transcriptional regulator); ALS76825.1 (Uracil permease); pyrB (Aspartate carbamoyltransferase catalytic subunit); pyrC (Dihydroorotase); carA-2 (Carbamoyl-phosphate synthase small subunit); carB (Carbamoyl phosphate synthase large subunit); pyrK (Dihydroorotate dehydrogenase); pyrD (Dihydroorotate dehydrogenase); pyrF (Orotidine 5'-phosphate decarboxylase); pyrE (Orotate phosphoribosyltransferase)
De novo UMP biosynthetic process: pyrC (Dihydroorotase); pyrK (Dihydroorotate dehydrogenase); pyrD (Dihydroorotate dehydrogenase); pyrF (Orotidine 5'-phosphate decarboxylase); pyrE (Orotate phosphoribosyltransferase)
Carbamoyl-phosphate synthase (glutamine-hydrolyzing) activity, and Aspartate/ornithine carbamoyltransferase: carA (Carbamoyl phosphate synthase small subunit); ALS75514.1 (Carbamoyl phosphate synthase large subunit); ALS75515.1 (Ornithine carbamoyltransferase); pyrB (Aspartate carbamoyltransferase catalytic subunit); carA-2 (Carbamoyl-phosphate synthase small subunit); carB (Carbamoyl phosphate synthase large subunit)
Glycine metabolic process, and Tetrahydrofolate interconversion: thyA (Thymidylate synthase); ALS73927.1 (Dihydrofolate reductase); folD (Methenyltetrahydrofolate cyclohydrolase); gcvPB (Glycine dehydrogenase); gcvPA (Glycine dehydrogenase); gcvT (Glycine cleavage system protein T); ALS74309.1 (Bifunctional folylpolyglutamate synthase/dihydrofolate synthase); gcvH (Glycine cleavage system protein H); fhs (Formate--tetrahydrofolate ligase); glyA (Serine hydroxymethyltransferase)
Glycine catabolic process: gcvPB (Glycine dehydrogenase); gcvPA (Glycine dehydrogenase); gcvT (Glycine cleavage system protein T); gcvH (Glycine cleavage system protein H); glyA (Serine hydroxymethyltransferase)
Pyrimidine metabolism, and AMP salvage: deoD (Purine nucleoside phosphorylase DeoD-type); pyrH-2 (UMP kinase); ALS74108.1 (Bifunctional metallophosphatase/5'-nucleotidase); ALS74241.1 (Competence protein ComE); udk (Uridine kinase); apt (Adenine phosphoribosyltransferase); ALS74496.1 (Bifunctional metallophosphatase/5'-nucleotidase); ALS74716.1 (Nicotinate phosphoribosyltransferase); ALS74863.1 (Hypothetical protein); adk (Adenylate kinase); tmk (Thymidylate kinase); ALS75548.1 (Deoxycytidine kinase); tdk (Thymidine kinase); upp (Uracil phosphoribosyltransferase); ALS76303.1 (Hypothetical protein); ALS76304.1 (Hypothetical protein); ALS76387.1 (Uridine kinase); ALS76397.1 (2,' 3'-cyclic nucleotide 2'-phosphodiesterase)
5-Nucleotidase/apyrase, and AMP salvage: deoD (Purine nucleoside phosphorylase DeoD-type); ALS74108.1 (Bifunctional metallophosphatase/5'-nucleotidase); apt (Adenine phosphoribosyltransferase); ALS74496.1 (Bifunctional metallophosphatase/5'-nucleotidase); ALS74716.1 (Nicotinate phosphoribosyltransferase); ALS74863.1 (Hypothetical protein); adk (Adenylate kinase); ALS75548.1 (Deoxycytidine kinase); ALS76303.1 (Hypothetical protein); ALS76304.1 (Hypothetical protein); ALS76397.1 (2,' 3'-cyclic nucleotide 2'-phosphodiesterase)
